Organism: Citrus clementina
Source: MapMan bin assignment (PLAZA 5.0)

Genes assigned to this bin (1):
- LOC18044399 (oxygen-evolving enhancer protein 2, chloroplastic)

MapMan bin: Photosynthesis > photophosphorylation > photosystem II > PS-II complex > oxygen-evolving center (OEC) extrinsic components > component OEC23/PsbP
Identifier: 1.1.1.2.2.2
Parent bin: Photosynthesis > photophosphorylation > photosystem II > PS-II complex > oxygen-evolving center (OEC) extrinsic components
